Organism: Rubritalea squalenifaciens DSM 18772. Proteins placed by automatic annotation (unreviewed entries).

Sub-pathway: D-fructose 6-phosphate from N-acetylneuraminate
Step 5 of 5: glucosamine-6-phosphate deaminase (EC 3.5.99.6). Genes: nagB (SAMN02745181_2062, A0A1M6JAR3)
  alpha-D-glucosamine 6-phosphate + H2O = beta-D-fructose 6-phosphate + NH4(+) [RHEA:12172]

Pathway: N-acetylneuraminate degradation (amino-sugar metabolism) in Rubritalea squalenifaciens DSM 18772.
